# Cytoskeleton organisation > endoplasmic reticulum-cytoskeleton-plasma membrane interface > actin-binding protein (NET3)

Organism: Pisum sativum
Source: MapMan bin assignment (PLAZA 5.0)

Genes assigned to this bin (2):
- Psat3g024640
- Psat6g167880

Identifier: 20.7.2
Parent bin: Cytoskeleton organisation > endoplasmic reticulum-cytoskeleton-plasma membrane interface
